Organism: Hordeum vulgare
Source: MapMan bin assignment (PLAZA 5.0)

Component ALA (9):
Horvu_MOREX_1H01G000100 Horvu_MOREX_1H01G214600 Horvu_MOREX_2H01G269300 Horvu_MOREX_2H01G405000 Horvu_MOREX_3H01G254900 Horvu_MOREX_4H01G270000 Horvu_MOREX_4H01G276100 Horvu_MOREX_7H01G282400 Horvu_MOREX_7H01G509800

Regulatory component ALIS (7):
Horvu_MOREX_1H01G527800, Horvu_MOREX_4H01G508400, Horvu_MOREX_5H01G554800, Horvu_MOREX_5H01G605400, Horvu_MOREX_6H01G207900, Horvu_MOREX_6H01G592700, Horvu_MOREX_7H01G649500

MapMan bin: Solute transport > primary active transport > P-type ATPase superfamily > P4 family > phospholipid flippase complex
Identifier: 24.1.2.4.1
Parent bin: Solute transport > primary active transport > P-type ATPase superfamily > P4 family
Child terms with annotated genes: Solute transport > primary active transport > P-type ATPase superfamily > P4 family > phospholipid flippase complex > P4-type ATPase component ALA (9); Solute transport > primary active transport > P-type ATPase superfamily > P4 family > phospholipid flippase complex > regulatory component ALIS (7)
